# Protein homeostasis > ubiquitin-proteasome system > ubiquitin-fold protein deconjugation

Organism: Petunia axillaris
Source: MapMan bin assignment (PLAZA 5.0)

Protein homeostasis > ubiquitin-proteasome system > ubiquitin-fold protein deconjugation > ubiquitin deconjugation (39):
Peaxi162Scf00123g01731 Peaxi162Scf00288g00814 Peaxi162Scf00120g00088 Peaxi162Scf00260g00418 Peaxi162Scf00088g01025 Peaxi162Scf00979g00025 Peaxi162Scf00001g00110 Peaxi162Scf00259g00009 Peaxi162Scf00685g00014 Peaxi162Scf00244g00029 Peaxi162Scf00833g00531 Peaxi162Scf00583g00537 Peaxi162Scf00111g00632 Peaxi162Scf00177g00215 Peaxi162Scf00098g00113 Peaxi162Scf00619g00117 Peaxi162Scf00423g00315 Peaxi162Scf00449g00823 Peaxi162Scf00203g00110 Peaxi162Scf00141g00130 Peaxi162Scf00128g01757 Peaxi162Scf01192g00029 Peaxi162Scf00964g00021 Peaxi162Scf00190g01214 Peaxi162Scf01419g00123
Peaxi162Scf00047g00430 Peaxi162Scf00293g00517 Peaxi162Scf00087g00128 Peaxi162Scf00224g00117 Peaxi162Scf00074g00138 Peaxi162Scf00252g00019 Peaxi162Scf00025g03226 Peaxi162Scf01132g00228 Peaxi162Scf00285g00039 Peaxi162Scf00519g00212 Peaxi162Scf01101g00010 Peaxi162Scf00424g00813 Peaxi162Scf00111g00921 Peaxi162Scf00115g01116

Protein homeostasis > ubiquitin-proteasome system > ubiquitin-fold protein deconjugation > SUMO deconjugation (7):
Peaxi162Scf00107g01625, Peaxi162Scf00234g00413, Peaxi162Scf00299g00720, Peaxi162Scf00338g00116, Peaxi162Scf00495g00216, Peaxi162Scf00498g00738, Peaxi162Scf00646g00224

Protein homeostasis > ubiquitin-proteasome system > ubiquitin-fold protein deconjugation > RUB deconjugation (16):
Peaxi162Scf00021g00920, Peaxi162Scf00032g02619, Peaxi162Scf00103g00518, Peaxi162Scf00155g00071, Peaxi162Scf00180g00518, Peaxi162Scf00190g01214, Peaxi162Scf00232g00910, Peaxi162Scf00233g00516, Peaxi162Scf00260g00418, Peaxi162Scf00293g00517, Peaxi162Scf00420g00411, Peaxi162Scf00475g00516, Peaxi162Scf00690g00117, Peaxi162Scf00700g00129, Peaxi162Scf00791g00019, Peaxi162Scf01807g00011

Protein homeostasis > ubiquitin-proteasome system > ubiquitin-fold protein deconjugation > UFM deconjugation (1):
Peaxi162Scf00089g00935

Identifier: 19.2.3
Parent bin: Protein homeostasis > ubiquitin-proteasome system
Child terms with annotated genes: Protein homeostasis > ubiquitin-proteasome system > ubiquitin-fold protein deconjugation > ubiquitin deconjugation (39); Protein homeostasis > ubiquitin-proteasome system > ubiquitin-fold protein deconjugation > SUMO deconjugation (7); Protein homeostasis > ubiquitin-proteasome system > ubiquitin-fold protein deconjugation > RUB deconjugation (16); Protein homeostasis > ubiquitin-proteasome system > ubiquitin-fold protein deconjugation > UFM deconjugation (1)
